A KEGG organism pathway
Organism: Shewanella baltica OS195 (Prokaryotes > Bacteria > other Gammaproteobacteria > Shewanella)
Projected from a reference pathway through KEGG orthologs, so not all of it need apply to this organism.

Reaction sequence 1 (genes listed for only part of it)
Step 1: L-Glutamate => 4-Aminobutanoate. Reaction R00261. No gene is listed for this step.
Step 2: 4-Aminobutanoate <=> Succinate semialdehyde. 4-Aminobutanoate + 2-Oxoglutarate <=> Succinate semialdehyde + L-Glutamate (R01648, EC 2.6.1.19). Catalysed by 4-aminobutyrate aminotransferase / (S)-3-amino-2-methylpropionate transaminase / 5-aminovalerate transaminase: Sbal195_1205.
Step 3: Succinate semialdehyde => Succinate. Succinate semialdehyde + NAD+ + H2O <=> Succinate + NADH + H+ (R00713, EC 1.2.1.16). Catalysed by succinate-semialdehyde dehydrogenase / glutarate-semialdehyde dehydrogenase: Sbal195_1018, Sbal195_1204. Alternatively: Succinate semialdehyde + NADP+ + H2O <=> Succinate + NADPH + H+ (R00714, EC 1.2.1.16, 1.2.1.79). Catalysed by succinate-semialdehyde dehydrogenase / glutarate-semialdehyde dehydrogenase: Sbal195_1018, Sbal195_1204.

Further reactions
* Acetyl-CoA <=> Acetoacetyl-CoA. 2 Acetyl-CoA <=> CoA + Acetoacetyl-CoA (R00238, EC 2.3.1.9). Catalysed by acetyl-CoA C-acetyltransferase: Sbal195_1525.
* (S)-3-Hydroxy-3-methylglutaryl-CoA => Acetoacetate + Acetyl-CoA. (S)-3-Hydroxy-3-methylglutaryl-CoA <=> Acetyl-CoA + Acetoacetate (R01360, EC 4.1.3.4). Catalysed by hydroxymethylglutaryl-CoA lyase: Sbal195_2977.
* Acetoacetate <=> Acetoacetyl-CoA. Succinyl-CoA + Acetoacetate <=> Succinate + Acetoacetyl-CoA (R00410, EC 2.8.3.5). Catalysed by 3-oxoacid CoA-transferase subunit A: Sbal195_2978; 3-oxoacid CoA-transferase subunit B: Sbal195_2979.
* Succinate <=> Fumarate. Quinone + Succinate <=> Hydroquinone + Fumarate (R02164, EC 1.3.5.1). Catalysed by succinate dehydrogenase flavoprotein subunit: Sbal195_0642, Sbal195_4076; succinate dehydrogenase flavoprotein subunit: Sbal195_2630; succinate dehydrogenase iron-sulfur subunit: Sbal195_2629; succinate dehydrogenase cytochrome b subunit: Sbal195_2632; succinate dehydrogenase membrane anchor subunit: Sbal195_2631; succinate dehydrogenase iron-sulfur subunit: Sbal195_0641, Sbal195_4075; succinate dehydrogenase subunit C: Sbal195_0643, Sbal195_4077, Sbal195_4078.
* Fumarate <=> Succinate. Succinate + 2 Ferricytochrome c <=> Fumarate + 2 Ferrocytochrome c (R13137, EC 1.3.2.4). Catalysed by fumarate reductase (cytochrome): Sbal195_3628.
* Pyruvate => Acetyl-CoA. Acetyl-CoA + Formate <=> CoA + Pyruvate (R00212, EC 2.3.1.54). Catalysed by formate C-acetyltransferase: Sbal195_2769.
* Pyruvate => (S)-2-Acetolactate. (S)-2-Acetolactate + CO2 <=> 2 Pyruvate (R00226, EC 2.2.1.6). Catalysed by acetolactate synthase I/II/III large subunit: Sbal195_2490, Sbal195_4128; acetolactate synthase I/III small subunit: Sbal195_2491; acetolactate synthase II small subunit: Sbal195_4127.
* Butanal => Butanoyl-CoA. Butanal + CoA + NAD+ <=> Butanoyl-CoA + NADH + H+ (R01172, EC 1.2.1.10). Catalysed by acetaldehyde dehydrogenase / alcohol dehydrogenase: Sbal195_1955.
* Crotonoyl-CoA => Butanoyl-CoA. Butanoyl-CoA + NAD+ <=> Crotonoyl-CoA + NADH + H+ (R01171, EC 1.3.1.44). Catalysed by enoyl-[acyl-carrier protein] reductase / trans-2-enoyl-CoA reductase (NAD+): Sbal195_1633.
* Crotonoyl-CoA <=> (S)-3-Hydroxybutanoyl-CoA. (S)-3-Hydroxybutanoyl-CoA <=> Crotonoyl-CoA + H2O (R03026, EC 4.2.1.17). Catalysed by 3-hydroxyacyl-CoA dehydrogenase / enoyl-CoA hydratase / 3-hydroxybutyryl-CoA epimerase: Sbal195_2855; 3-hydroxyacyl-CoA dehydrogenase / enoyl-CoA hydratase / 3-hydroxybutyryl-CoA epimerase / enoyl-CoA isomerase: Sbal195_0020.
* (S)-3-Hydroxybutanoyl-CoA <=> Acetoacetyl-CoA. (S)-3-Hydroxybutanoyl-CoA + NAD+ <=> Acetoacetyl-CoA + NADH + H+ (R01975, EC 1.1.1.35). Catalysed by 3-hydroxyacyl-CoA dehydrogenase / enoyl-CoA hydratase / 3-hydroxybutyryl-CoA epimerase: Sbal195_2855; 3-hydroxyacyl-CoA dehydrogenase / enoyl-CoA hydratase / 3-hydroxybutyryl-CoA epimerase / enoyl-CoA isomerase: Sbal195_0020.
* (S)-3-Hydroxybutanoyl-CoA <=> (R)-3-Hydroxybutanoyl-CoA (R03276, EC 5.1.2.3). Catalysed by 3-hydroxyacyl-CoA dehydrogenase / enoyl-CoA hydratase / 3-hydroxybutyryl-CoA epimerase: Sbal195_2855; 3-hydroxyacyl-CoA dehydrogenase / enoyl-CoA hydratase / 3-hydroxybutyryl-CoA epimerase / enoyl-CoA isomerase: Sbal195_0020.
* Glutaconyl-1-CoA => Crotonoyl-CoA. Glutaconyl-1-CoA <=> Crotonoyl-CoA + CO2 (R03028, EC 1.3.8.6, 7.2.4.5). Catalysed by carboxybiotin decarboxylase: Sbal195_1127.

This pathway is Butanoate metabolism - Shewanella baltica OS195.
KEGG pathway sbn00650
Class: Metabolism > Carbohydrate metabolism
